AMP biosynthesis via salvage pathway in Helicobacter magdeburgensis

Class: Purine metabolism. Proteins placed by automatic annotation (unreviewed entries).

Sub-pathway: AMP from ADP
Step 1 of 1: adenylate kinase (EC 2.7.4.3). Genes: adk (LS74_005275, A0A4V6I1N6)
  AMP + ATP = 2 ADP [RHEA:12973]

Sub-pathway: AMP from adenine
Step 1 of 1: adenine phosphoribosyltransferase (EC 2.4.2.7). Genes: apt (LS74_008725, A0A4U8SWV0)
  AMP + diphosphate = 5-phospho-alpha-D-ribose 1-diphosphate + adenine [RHEA:16609]
